Organism: Spirodela polyrhiza
Source: MapMan bin assignment (MapMan store resource 545)

Component MPC1 (1):
spipo5g0072500

Component MPC2 (1):
spipo12g0002700

MapMan bin: Solute transport > carrier-mediated transport > MPC pyruvate carrier complex
Identifier: 24.2.22
Parent bin: Solute transport > carrier-mediated transport
Child terms with annotated genes: Solute transport > carrier-mediated transport > MPC pyruvate carrier complex > component MPC1 (1); Solute transport > carrier-mediated transport > MPC pyruvate carrier complex > component MPC2 (1)
